Glutathione metabolism in Tetragenococcus halophilus subsp. halophilus

Class: Sulfur metabolism. Proteins placed by automatic annotation (unreviewed entries).

Member: glutathione gamma-glutamate hydrolase (EC 3.4.19.13); gamma-glutamyltransferase (EC 2.3.2.2). Genes: ggt (TEHN7118_0463, A0A2H6CRN7)
  glutathione + H2O = L-cysteinylglycine + L-glutamate [RHEA:28807]
  an S-substituted glutathione + H2O = an S-substituted L-cysteinylglycine + L-glutamate [RHEA:59468]
  an N-terminal (5-L-glutamyl)-[peptide] + an alpha-amino acid = 5-L-glutamyl amino acid + an N-terminal L-alpha-aminoacyl-[peptide] [RHEA:23904]
